Oxidative phosphorylation in Paraburkholderia caffeinitolerans

Class: Energy metabolism. Proteins placed by automatic annotation (unreviewed entries).

Member: cytochrome-c oxidase (EC 7.1.1.9). Genes: ctaD (LMG28688_01870, A0A6J5FPU7)
  4 Fe(II)-[cytochrome c] + O2 + 8 H(+)(in) = 4 Fe(III)-[cytochrome c] + 2 H2O + 4 H(+)(out) [RHEA:11436]
